Carbon fixation pathways in prokaryotes - Vibrio vulnificus 93U204
KEGG pathway vvl00720
Organism: Vibrio vulnificus 93U204 (Prokaryotes > Bacteria > other Gammaproteobacteria > Vibrio)
Derived from the reference map by orthology, which does not show that the pathway is active here.
Class: Metabolism > Energy metabolism

[Phosphate acetyltransferase-acetate kinase pathway, acetyl-CoA => acetate (module M00579, complete in this genome)]
1) Acetyl-CoA <=> Acetyl phosphate. Acetyl-CoA + Orthophosphate <=> CoA + Acetyl phosphate (R00230, EC 2.3.1.8). Catalysed by phosphate acetyltransferase: VV93_v1c18980.
2) Acetyl phosphate <=> Acetate. ATP + Acetate <=> ADP + Acetyl phosphate (R00315, EC 2.7.2.1). Catalysed by acetate kinase: VV93_v1c18970, VV93_v1c36590.

[Reductive citrate cycle (Arnon-Buchanan cycle) (module M00173, partly present)]
1) Acetyl-CoA => Pyruvate. Reaction R01196 or R10866. No gene is listed for this step.
2) Pyruvate => Phosphoenolpyruvate. ATP + Pyruvate + H2O <=> AMP + Phosphoenolpyruvate + Orthophosphate (R00199, EC 2.7.9.2). Catalysed by pyruvate, water dikinase: VV93_v1c35210.
3) Phosphoenolpyruvate => Oxaloacetate. Orthophosphate + Oxaloacetate <=> H2O + Phosphoenolpyruvate + CO2 (R00345, EC 4.1.1.31). Catalysed by phosphoenolpyruvate carboxylase: VV93_v1c27320.
4) Oxaloacetate => (S)-Malate. (S)-Malate + NAD+ <=> Oxaloacetate + NADH + H+ (R00342, EC 1.1.1.37). Catalysed by malate dehydrogenase: mdh (VV93_v1c04350).
5) (S)-Malate <=> Fumarate. (S)-Malate <=> Fumarate + H2O (R01082, EC 4.2.1.2). Catalysed by fumarate hydratase, class I: VV93_v1c18430.
6) Fumarate <=> Succinate. Quinone + Succinate <=> Hydroquinone + Fumarate (R02164, EC 1.3.5.1). Catalysed by succinate dehydrogenase flavoprotein subunit: sdhA (VV93_v1c09530); succinate dehydrogenase iron-sulfur subunit: sdhB (VV93_v1c09540); succinate dehydrogenase cytochrome b subunit: sdhC (VV93_v1c09510); succinate dehydrogenase membrane anchor subunit: sdhD (VV93_v1c09520); succinate dehydrogenase flavoprotein subunit: VV93_v1c28200; succinate dehydrogenase iron-sulfur subunit: VV93_v1c28210; succinate dehydrogenase subunit C: VV93_v1c28220; succinate dehydrogenase subunit D: VV93_v1c28230.
7) Succinate => Succinyl-CoA. ATP + Succinate + CoA <=> ADP + Orthophosphate + Succinyl-CoA (R00405, EC 6.2.1.5). Catalysed by succinyl-CoA synthetase alpha subunit: sucD (VV93_v1c09580); succinyl-CoA synthetase beta subunit: sucC (VV93_v1c09570).
8) Succinyl-CoA => 2-Oxoglutarate. Reaction R01197. No gene is listed for this step.
9) 2-Oxoglutarate => Isocitrate. Isocitrate + NADP+ <=> 2-Oxoglutarate + CO2 + NADPH + H+ (R00267, EC 1.1.1.42). Catalysed by isocitrate dehydrogenase: VV93_v1c20350.
10) Isocitrate => cis-Aconitate. Isocitrate <=> cis-Aconitate + H2O (R01900, EC 4.2.1.3). Catalysed by aconitate hydratase 2 / 2-methylisocitrate dehydratase: VV93_v1c24660.
11) cis-Aconitate => Citrate. Citrate <=> cis-Aconitate + H2O (R01325, EC 4.2.1.3). Catalysed by aconitate hydratase 2 / 2-methylisocitrate dehydratase: VV93_v1c24660.
12) Citrate => (3S)-Citryl-CoA. Reaction R01322. No gene is listed for this step.
13) (3S)-Citryl-CoA => Oxaloacetate + Acetyl-CoA. Reaction R00354. No gene is listed for this step.

[Further reactions]
- Acetyl-CoA => Malonyl-CoA. ATP + Acetyl-CoA + HCO3- <=> ADP + Orthophosphate + Malonyl-CoA (R00742, EC 6.4.1.2). Catalysed by acetyl-CoA carboxylase, biotin carboxylase subunit: VV93_v1c28540; acetyl-CoA carboxylase carboxyl transferase subunit alpha: VV93_v1c22600; acetyl-CoA carboxylase carboxyl transferase subunit beta: VV93_v1c21270; acetyl-CoA carboxylase biotin carboxyl carrier protein: VV93_v1c28530.
- Acetoacetyl-CoA => Acetyl-CoA. 2 Acetyl-CoA <=> CoA + Acetoacetyl-CoA (R00238, EC 2.3.1.9). Catalysed by acetyl-CoA C-acetyltransferase: VV93_v1c39850, VV93_v1c41360.
- Formate + Tetrahydrofolate => 10-Formyltetrahydrofolate. Tetrahydrofolate + Formate + ATP <=> ADP + Orthophosphate + 10-Formyltetrahydrofolate (R00943, EC 6.3.4.3). Catalysed by formate--tetrahydrofolate ligase: VV93_v1c37180.
- 10-Formyltetrahydrofolate => 5,10-Methenyltetrahydrofolate. 5,10-Methenyltetrahydrofolate + H2O <=> 10-Formyltetrahydrofolate + H+ (R01655, EC 3.5.4.9). Catalysed by methylenetetrahydrofolate dehydrogenase (NADP+) / methenyltetrahydrofolate cyclohydrolase: VV93_v1c20980.
- 5,10-Methenyltetrahydrofolate => 5,10-Methylenetetrahydrofolate. 5,10-Methylenetetrahydrofolate + NADP+ <=> 5,10-Methenyltetrahydrofolate + NADPH (R01220, EC 1.5.1.5). Catalysed by methylenetetrahydrofolate dehydrogenase (NADP+) / methenyltetrahydrofolate cyclohydrolase: VV93_v1c20980.
- 5,10-Methylenetetrahydrofolate => 5-Methyltetrahydrofolate. 5-Methyltetrahydrofolate + NAD+ <=> 5,10-Methylenetetrahydrofolate + NADH + H+ (R07168, EC 1.5.1.54). Catalysed by methylenetetrahydrofolate reductase (NADH): metF (VV93_v1c27340).
- Acetate => Acetyl-CoA. ATP + Acetate + CoA <=> AMP + Diphosphate + Acetyl-CoA (R00235, EC 6.2.1.1). Catalysed by acetyl-CoA synthetase: VV93_v1c28510.

[Modules complete in this genome]
- Phosphate acetyltransferase-acetate kinase pathway, acetyl-CoA => acetate (M00579)
